# MAKR5
Organism: Arabidopsis thaliana
Protein name: Membrane-associated kinase regulator 5

Ligands in cell-cell communication lists:
1. CLE26 (CLAVATA3/ESR (CLE)-related protein 26): listed by PlantPhoneDB; from STRING
2. CLE45 (CLAVATA3/ESR (CLE)-related protein 45): listed by PlantPhoneDB; from STRING